Organism: Homo sapiens
Evidence: text mining, prediction, high-throughput screens or automatic expansion of pathway diagrams; not curated as such by hand

Text-mined or predicted regulation:
1. CDK2 (Cyclin-dependent kinase 2) acts on [this gene product] [NetworKIN, Sparser; PMID 17570479, 32494624]
2. MAPK14 (Mitogen-activated protein kinase 14) acts on [this gene product] [NetworKIN; PMID 17570479]
3. [this gene product] ([this gene product]) induces transcription of [this gene product] [ExTRI; PMID 22240898]
4. Transcription factors without a cited paper, each regulates transcription of [this gene product]: E2F1, FOS, GATA2, MITF, SOX2, SPI1, STAT1 [PAZAR, DoRothEA confidence D]; FOXP1, MAFF, NFYB, RFX5 [ReMap, DoRothEA confidence D]
5. Phosphorylation at Ser34 by CDK2 [KEA; PMID 17570479]; MAPK14 [KEA; PMID 17570479]
6. Phosphorylation at Ser60 by CDK2 [Sparser; PMID 32494624]

Target: ATRX
Identifier: P46100
Protein name: Chromatin remodeler ATRX